One subsystem of EMBL GEMs Aquimarina longa SW024, a genome-scale metabolic model of Aquimarina longa SW024: 3 reactions and 1 gene.
The model file names no subsystems; reactions are grouped by the subsystem or pathway that their identifiers have in BiGG, VMH, KEGG or MetaCyc, so a group may be only a fragment of its pathway.

1. Glucan hydrolysis by beta-1,4- and beta-1,3 glucosidase
   249 H2O + Beta-1,3/1,4-glucan (Barley, n=1500, Glc beta1->3,4 Glc) => 250 Beta-1,3/1,4-glucan (Barley, n=6, Glc beta1->3,4 Glc)  (extracellular space)
   Genes: WP_062054868.1

2. Glucan hydrolysis by beta-1,4- and beta-1,3 glucosidase
   309 H2O + Beta-1,3/1,4-glucan (Barley, n=1500, Glc beta1->3,4 Glc) => 180 Beta-1,3/1,4-glucan (Barley, n=4, Glc beta1->3,4 Glc) + 130 Beta-1,3/1,4-glucan (Barley, n=6, Glc beta1->3,4 Glc)  (extracellular space)
   Genes: WP_062054868.1

3. Glucan hydrolysis by beta-1,4- and beta-1,3 glucosidase
   374 H2O + Beta-1,3/1,4-glucan (Barley, n=1500, Glc beta1->3,4 Glc) => 375 Beta-1,3/1,4-glucan (Barley, n=4, Glc beta1->3,4 Glc)  (extracellular space)
   Genes: WP_062054868.1

Subsystem: Glucan Metabolism